Exchange/demand reaction in Faecalibacterium prausnitzii ERR1022484
Subsystem of AGORA2 Faecalibacterium prausnitzii ERR1022484, a genome-scale metabolic model of Faecalibacterium prausnitzii ERR1022484, version 2.01. It holds 143 reactions and 117 genes.

1. Demand for ATP, Cytosolic (DM_atp_c_)
   ATP + H2O -> ADP + H+ + phosphate  (cytosol)

2. DNA replication (dreplication)
   -> DNA replication  (cytosol)
   Genes: ERR1022484.contigs.RAST.CDS.2923 and ERR1022484.contigs.RAST.CDS.2959 and unknown gene and ERR1022484.contigs.RAST.CDS.2540 and ERR1022484.contigs.RAST.CDS.1118 and (ERR1022484.contigs.RAST.CDS.2559 or ERR1022484.contigs.RAST.CDS.2829) and unknown gene and ERR1022484.contigs.RAST.CDS.1124 and ERR1022484.contigs.RAST.CDS.1104 and ERR1022484.contigs.RAST.CDS.2636 and ERR1022484.contigs.RAST.CDS.1119 and (ERR1022484.contigs.RAST.CDS.1614 or ERR1022484.contigs.RAST.CDS.958 or ERR1022484.contigs.RAST.CDS.2947) and ERR1022484.contigs.RAST.CDS.3160 and (ERR1022484.contigs.RAST.CDS.572 or ERR1022484.contigs.RAST.CDS.2757 or ERR1022484.contigs.RAST.CDS.322) and ERR1022484.contigs.RAST.CDS.2632 and ERR1022484.contigs.RAST.CDS.2199 and (ERR1022484.contigs.RAST.CDS.1897 or ERR1022484.contigs.RAST.CDS.2094 or ERR1022484.contigs.RAST.CDS.2979 or ERR1022484.contigs.RAST.CDS.399 or ERR1022484.contigs.RAST.CDS.43 or ERR1022484.contigs.RAST.CDS.1772 or ERR1022484.contigs.RAST.CDS.176 or ERR1022484.contigs.RAST.CDS.9 or ERR1022484.contigs.RAST.CDS.508) and ERR1022484.contigs.RAST.CDS.2960 and ERR1022484.contigs.RAST.CDS.1911 and ERR1022484.contigs.RAST.CDS.2911 and ERR1022484.contigs.RAST.CDS.2198 and ERR1022484.contigs.RAST.CDS.3122 and ERR1022484.contigs.RAST.CDS.1125

3. Protein biosynthesis (pbiosynthesis)
   -> Protein biosynthesis  (cytosol)
   Genes: ERR1022484.contigs.RAST.CDS.2629 and ERR1022484.contigs.RAST.CDS.1411 and ERR1022484.contigs.RAST.CDS.109 and ERR1022484.contigs.RAST.CDS.1846 and ERR1022484.contigs.RAST.CDS.1851 and ERR1022484.contigs.RAST.CDS.1839 and ERR1022484.contigs.RAST.CDS.728 and ERR1022484.contigs.RAST.CDS.2646 and ERR1022484.contigs.RAST.CDS.2802 and ERR1022484.contigs.RAST.CDS.227 and ERR1022484.contigs.RAST.CDS.2594 and ERR1022484.contigs.RAST.CDS.1837 and ERR1022484.contigs.RAST.CDS.554 and ERR1022484.contigs.RAST.CDS.1835 and ERR1022484.contigs.RAST.CDS.1862 and ERR1022484.contigs.RAST.CDS.2005 and ERR1022484.contigs.RAST.CDS.1834 and ERR1022484.contigs.RAST.CDS.1833 and ERR1022484.contigs.RAST.CDS.1838 and ERR1022484.contigs.RAST.CDS.1843 and ERR1022484.contigs.RAST.CDS.2888 and ERR1022484.contigs.RAST.CDS.2477 and ERR1022484.contigs.RAST.CDS.484 and ERR1022484.contigs.RAST.CDS.1844 and ERR1022484.contigs.RAST.CDS.2422 and ERR1022484.contigs.RAST.CDS.2539 and unknown gene and ERR1022484.contigs.RAST.CDS.2205 and ERR1022484.contigs.RAST.CDS.1860 and unknown gene and ERR1022484.contigs.RAST.CDS.1832 and ERR1022484.contigs.RAST.CDS.2628 and ERR1022484.contigs.RAST.CDS.1831 and ERR1022484.contigs.RAST.CDS.1848 and ERR1022484.contigs.RAST.CDS.1327 and ERR1022484.contigs.RAST.CDS.100 and unknown gene and ERR1022484.contigs.RAST.CDS.1840 and ERR1022484.contigs.RAST.CDS.2710 and ERR1022484.contigs.RAST.CDS.108 and ERR1022484.contigs.RAST.CDS.417 and ERR1022484.contigs.RAST.CDS.1916 and ERR1022484.contigs.RAST.CDS.1075 and ERR1022484.contigs.RAST.CDS.2974 and ERR1022484.contigs.RAST.CDS.2920 and ERR1022484.contigs.RAST.CDS.2593 and ERR1022484.contigs.RAST.CDS.1841 and ERR1022484.contigs.RAST.CDS.3090 and ERR1022484.contigs.RAST.CDS.2791 and ERR1022484.contigs.RAST.CDS.1849 and ERR1022484.contigs.RAST.CDS.2645 and ERR1022484.contigs.RAST.CDS.2541 and ERR1022484.contigs.RAST.CDS.1842 and unknown gene and ERR1022484.contigs.RAST.CDS.2423 and unknown genes and ERR1022484.contigs.RAST.CDS.1847 and ERR1022484.contigs.RAST.CDS.2934 and ERR1022484.contigs.RAST.CDS.1850 and ERR1022484.contigs.RAST.CDS.1836 and ERR1022484.contigs.RAST.CDS.1858 and ERR1022484.contigs.RAST.CDS.3070 and ERR1022484.contigs.RAST.CDS.2475 and ERR1022484.contigs.RAST.CDS.2962 and ERR1022484.contigs.RAST.CDS.2973 and ERR1022484.contigs.RAST.CDS.1845 and ERR1022484.contigs.RAST.CDS.110 and ERR1022484.contigs.RAST.CDS.1859 and ERR1022484.contigs.RAST.CDS.220 and ERR1022484.contigs.RAST.CDS.2004 and ERR1022484.contigs.RAST.CDS.615 and ERR1022484.contigs.RAST.CDS.1126 and ERR1022484.contigs.RAST.CDS.1932 and ERR1022484.contigs.RAST.CDS.104 and ERR1022484.contigs.RAST.CDS.1857 and ERR1022484.contigs.RAST.CDS.1473

4. RNA transcription (rtranscription)
   -> RNA transcription  (cytosol)
   Genes: ERR1022484.contigs.RAST.CDS.2323 and unknown genes and ERR1022484.contigs.RAST.CDS.2977 and unknown gene and (ERR1022484.contigs.RAST.CDS.2978 or ERR1022484.contigs.RAST.CDS.162 or ERR1022484.contigs.RAST.CDS.1542 or ERR1022484.contigs.RAST.CDS.265) and ERR1022484.contigs.RAST.CDS.1861 and ERR1022484.contigs.RAST.CDS.2976 and unknown gene and ERR1022484.contigs.RAST.CDS.1127 and ERR1022484.contigs.RAST.CDS.2635 and ERR1022484.contigs.RAST.CDS.1330 and ERR1022484.contigs.RAST.CDS.1751

Boundary reactions, cytosol, leaves the system: 4-Hydroxy-benzyl alcohol; 5-deoxyribose; 5-Methylthio-D-ribose; Hydroquinone; KDO(2)-lipid IV(A) with laurate; teichuronic acid (GlcA + GalNac, 45 repeating unit).

Boundary reactions, cytosol, both ways: 4,5-dihydroxy-2,3-pentanedione; Produced biomass; Peptidoglycan polymer (n-1 subunits).

Boundary reactions, extracellular space, both ways: meso-2,6-Diaminoheptanedioate; 4-hydroxybenzoate; L-cysteate(1-); Acetate; N-acetyl-D-glucosamine; Adenine; Adenosylcobalamin; D-alanine; L-alanine; L-alanyl-L-aspartate; L-alanyl-L-glutamine; L-alanyl-L-glutamate; L-alanylglycine; L-alanyl-L-histidine; L-alanyl-L-leucine; L-alanyl-L-threonine; L-arabinose; Arbutin; L-arginine; L-asparagine; Biotin; Butyrate; butanesulfonate; calcium(2+); Cob(I)alamin; Cob(II)alamin; Cadmium; cellobiose; L-cysteinylglycine; Chloride; Carbon dioxide; Co2+; chromate; Cu2+; L-cysteine; ethanesulfonate; Fe2+; Fe3+; Ferrichrome; Folate; Formate; D-Fructose; Fumarate; D-Galactose; galactitol; D-Glucosamine; D-glucose; L-glutamine; L-glutamate; Glycine; Glycyl-L-asparagine; Glycyl-L-aspartate; Glycerol 3-phosphate; Gly-Cys; Glycyl-L-glutamine; Glycyl-L-glutamate; Glycylleucine; Glycyl-L-methionine; Glycylphenylalanine; Glycylproline; Glycyl-L-tyrosine; proton; Water; Hydrogen sulfide; hexanesulfonate; Hg2+; L-histidine; Hypoxanthine; L-isoleucine; Inosine; Isethionic acid; potassium; Kestose (2 fru, 1 glc inulin-type fructo-oligosaccharide); Kestopentaose (4 fru, 1 glc inulin-type fructo-oligosaccharide); Kestotetraose (3 fru, 1 glc inulin-type fructo-oligosaccharide); D-lactate; L-leucine; L-lysine; Maltose; D-Mannose; mannotriose (beta-1,4); Melibiose; D-Methionine; L-methionine; L-methionyl-L-alanine; L-methionine-R-sulfoxide; L-Methionine Sulfoxide; magnesium; methylammonium; Mn2+; D-Mannitol; 3-(n-Morpholino)Propanesulfonic Acid; Menaquinone 7; methanesulfonate; Sodium; Nicotinate; Ammonium; Nitrate; O2; octadecanoate (n-C18:0); Orotate; Lead; L-phenylalanine; Protoheme; hydrogenphosphate; (R)-Pantothenate; Putrescine; Pyridoxal; Pyruvate; Riboflavin; Salicin; D-glucitol; sulfate; Spermidine; Stachyose; Succinate; Sucrose; sulfoacetate; Taurine; Thiamin; Thymidine; Trehalose; L-tryptophan; L-tyrosine; uracil; Urea; L-valine; Xanthine; aldehydo-D-xylose; Zinc.

Genes: ERR1022484.contigs.RAST.CDS.2923, ERR1022484.contigs.RAST.CDS.2959, ERR1022484.contigs.RAST.CDS.2540, ERR1022484.contigs.RAST.CDS.1118, ERR1022484.contigs.RAST.CDS.2559, ERR1022484.contigs.RAST.CDS.2829, ERR1022484.contigs.RAST.CDS.1124, ERR1022484.contigs.RAST.CDS.1104, ERR1022484.contigs.RAST.CDS.2636, ERR1022484.contigs.RAST.CDS.1119, ERR1022484.contigs.RAST.CDS.1614, ERR1022484.contigs.RAST.CDS.958, ERR1022484.contigs.RAST.CDS.2947, ERR1022484.contigs.RAST.CDS.3160, ERR1022484.contigs.RAST.CDS.572, ERR1022484.contigs.RAST.CDS.2757, ERR1022484.contigs.RAST.CDS.322, ERR1022484.contigs.RAST.CDS.2632, ERR1022484.contigs.RAST.CDS.2199, ERR1022484.contigs.RAST.CDS.1897, ERR1022484.contigs.RAST.CDS.2094, ERR1022484.contigs.RAST.CDS.2979, ERR1022484.contigs.RAST.CDS.399, ERR1022484.contigs.RAST.CDS.43, ERR1022484.contigs.RAST.CDS.1772, ERR1022484.contigs.RAST.CDS.176, ERR1022484.contigs.RAST.CDS.9, ERR1022484.contigs.RAST.CDS.508, ERR1022484.contigs.RAST.CDS.2960, ERR1022484.contigs.RAST.CDS.1911, ERR1022484.contigs.RAST.CDS.2911, ERR1022484.contigs.RAST.CDS.2198, ERR1022484.contigs.RAST.CDS.3122, ERR1022484.contigs.RAST.CDS.1125, ERR1022484.contigs.RAST.CDS.2629, ERR1022484.contigs.RAST.CDS.1411, ERR1022484.contigs.RAST.CDS.109, ERR1022484.contigs.RAST.CDS.1846, ERR1022484.contigs.RAST.CDS.1851, ERR1022484.contigs.RAST.CDS.1839, ERR1022484.contigs.RAST.CDS.728, ERR1022484.contigs.RAST.CDS.2646, ERR1022484.contigs.RAST.CDS.2802, ERR1022484.contigs.RAST.CDS.227, ERR1022484.contigs.RAST.CDS.2594, ERR1022484.contigs.RAST.CDS.1837, ERR1022484.contigs.RAST.CDS.554, ERR1022484.contigs.RAST.CDS.1835, ERR1022484.contigs.RAST.CDS.1862, ERR1022484.contigs.RAST.CDS.2005, ERR1022484.contigs.RAST.CDS.1834, ERR1022484.contigs.RAST.CDS.1833, ERR1022484.contigs.RAST.CDS.1838, ERR1022484.contigs.RAST.CDS.1843, ERR1022484.contigs.RAST.CDS.2888, ERR1022484.contigs.RAST.CDS.2477, ERR1022484.contigs.RAST.CDS.484, ERR1022484.contigs.RAST.CDS.1844, ERR1022484.contigs.RAST.CDS.2422, ERR1022484.contigs.RAST.CDS.2539, ERR1022484.contigs.RAST.CDS.2205, ERR1022484.contigs.RAST.CDS.1860, ERR1022484.contigs.RAST.CDS.1832, ERR1022484.contigs.RAST.CDS.2628, ERR1022484.contigs.RAST.CDS.1831, ERR1022484.contigs.RAST.CDS.1848, ERR1022484.contigs.RAST.CDS.1327, ERR1022484.contigs.RAST.CDS.100, ERR1022484.contigs.RAST.CDS.1840, ERR1022484.contigs.RAST.CDS.2710, ERR1022484.contigs.RAST.CDS.108, ERR1022484.contigs.RAST.CDS.417, ERR1022484.contigs.RAST.CDS.1916, ERR1022484.contigs.RAST.CDS.1075, ERR1022484.contigs.RAST.CDS.2974, ERR1022484.contigs.RAST.CDS.2920, ERR1022484.contigs.RAST.CDS.2593, ERR1022484.contigs.RAST.CDS.1841, ERR1022484.contigs.RAST.CDS.3090, ERR1022484.contigs.RAST.CDS.2791, ERR1022484.contigs.RAST.CDS.1849, ERR1022484.contigs.RAST.CDS.2645, ERR1022484.contigs.RAST.CDS.2541, ERR1022484.contigs.RAST.CDS.1842, ERR1022484.contigs.RAST.CDS.2423, ERR1022484.contigs.RAST.CDS.1847, ERR1022484.contigs.RAST.CDS.2934, ERR1022484.contigs.RAST.CDS.1850, ERR1022484.contigs.RAST.CDS.1836, ERR1022484.contigs.RAST.CDS.1858, ERR1022484.contigs.RAST.CDS.3070, ERR1022484.contigs.RAST.CDS.2475, ERR1022484.contigs.RAST.CDS.2962, ERR1022484.contigs.RAST.CDS.2973, ERR1022484.contigs.RAST.CDS.1845, ERR1022484.contigs.RAST.CDS.110, ERR1022484.contigs.RAST.CDS.1859, ERR1022484.contigs.RAST.CDS.220, ERR1022484.contigs.RAST.CDS.2004, ERR1022484.contigs.RAST.CDS.615, ERR1022484.contigs.RAST.CDS.1126, ERR1022484.contigs.RAST.CDS.1932, ERR1022484.contigs.RAST.CDS.104, ERR1022484.contigs.RAST.CDS.1857, ERR1022484.contigs.RAST.CDS.1473, ERR1022484.contigs.RAST.CDS.2323, ERR1022484.contigs.RAST.CDS.2977, ERR1022484.contigs.RAST.CDS.2978, ERR1022484.contigs.RAST.CDS.162, ERR1022484.contigs.RAST.CDS.1542, ERR1022484.contigs.RAST.CDS.265, ERR1022484.contigs.RAST.CDS.1861, ERR1022484.contigs.RAST.CDS.2976, ERR1022484.contigs.RAST.CDS.1127, ERR1022484.contigs.RAST.CDS.2635, ERR1022484.contigs.RAST.CDS.1330, ERR1022484.contigs.RAST.CDS.1751